AGORA2 Clostridium clariflavum DSM 19732: Pentose and glucuronate interconversions
Organism: Clostridium clariflavum DSM 19732
10 reactions and 12 genes.

reaction | equation | compartment | EC | gene rule | PMID
L-arabinose isomerase | L-arabinose <-> L-Ribulose | cytosol | 5.3.1.4 | g.27460.CDS.2724 or g.27460.CDS.1830 or g.27460.CDS.644 | -
D ribose aldose ketose isomerase | D-ribose <-> D-ribulose | cytosol | - | g.27460.CDS.2874 | -
glucuronate isomerase (D-glucuronate) | D-glucuronate <-> D-Fructuronate | cytosol | 5.3.1.12 | g.27460.CDS.3432 | -
Mannonate oxidoreductase | D-Mannonate + NAD+ <-> D-Fructuronate + H+ + NADH | cytosol | 1.1.1.57 | g.27460.CDS.325 | -
glucuronate isomerase (D-galacturonate) | D-Galacturonate <-> D-Tagaturonate | cytosol | 5.3.1.12 | g.27460.CDS.3432 | -
ATP:D-ribulose-5-phosphate 1-phosphotransferase | ATP + D-ribulose 5-phosphate(2-) <-> ADP + H+ + D-Ribulose 1,5-bisphosphate | cytosol | 2.7.1.19 | g.27460.CDS.981 | -
L-ribulose-5-phosphate 3-epimerase | L-Ribulose 5-phosphate <-> L-Xylulose 5-phosphate | cytosol | 5.1.3.22, 5.-.-.- | 720554.3.2695_38.peg | -
L-ribulose-phosphate 4-epimerase | L-Ribulose 5-phosphate <-> D-xylulose 5-phosphate(2-) | cytosol | 5.1.3.4 | g.27460.CDS.2695 | -
UDPglucoseNAD+ oxidoreductase | H2O + 2 NAD+ + UDPglucose <-> 3 H+ + 2 NADH + UDP-D-glucuronate | cytosol | 1.1.1.22 | g.27460.CDS.1846 or g.27460.CDS.2814 | -
xylose isomerase | aldehydo-D-xylose <-> D-xylulose | cytosol | 5.3.1.5 | g.27460.CDS.1605 | -

Genes: g.27460.CDS.2724, g.27460.CDS.1830, g.27460.CDS.644, g.27460.CDS.2874, g.27460.CDS.3432, g.27460.CDS.325, g.27460.CDS.981, 720554.3.2695_38.peg, g.27460.CDS.2695, g.27460.CDS.1846, g.27460.CDS.2814, g.27460.CDS.1605